Organism: Rattus norvegicus
EC: 1.2.1.36

Function:
Recognizes as substrates free retinal and cellular retinol-binding protein-bound retinal. Does metabolize octanal and decanal but does not metabolize citral, benzaldehyde, acetaldehyde and propanal efficiently.

Reactions catalysed:
9-cis-Retinal + NAD + Water => 9-cis-Retinoic acid + NADH
Vitamin A + NAD + Water => all-trans-Retinoic acid + NADH

Enzyme or complex: Retinal dehydrogenase 2 (Aldh1a2, UniProt Q4FZY8)